Amino Acid Metabolism in Hyphomonas neptunium ATCC 15444
Subsystem of EMBL GEMs Hyphomonas neptunium ATCC 15444, a genome-scale metabolic model of Hyphomonas neptunium ATCC 15444. It holds 5 reactions and 6 genes.
The model file names no subsystems; reactions are grouped by the subsystem or pathway that their identifiers have in BiGG, VMH, KEGG or MetaCyc, so a group may be only a fragment of its pathway.

- L-Alanine + H2O + Nicotinamide adenine dinucleotide => H+ + Nicotinamide adenine dinucleotide - reduced + Ammonium + Pyruvate in the cytosol. L-alanine dehydrogenase (EC 1.4.1.1), encoded by WP_011645996.1.
- L-Aspartate 4-semialdehyde + H+ + Nicotinamide adenine dinucleotide phosphate - reduced + Putrescine => H2O + Nicotinamide adenine dinucleotide phosphate + Carboxyspermidine in the cytosol. Carboxyspermidine dehydrogenase (EC 1.5.1.43), encoded by WP_011645617.1.
- H+ + Carboxyspermidine => CO2 + Spermidine in the cytosol. Carboxynorspermidine decarboxylase (EC 4.1.1.96), encoded by WP_011645614.1.
- N2-Acetyl-L-ornithine + L-Glutamate <=> N-Acetyl-L-glutamate + Ornithine in the cytosol. Ornithine transacetylase (EC 2.3.1.35), encoded by WP_011645723.1 or WP_011648145.1.
- ATP + Coenzyme A + 4-Hydroxyphenylacetate => AMP + Diphosphate + 4 Hydroxyphenylacetyl CoA C29H42N7O18P3S in the cytosol. Phenylacetate-CoA ligase (hydroxyphenylacetate) (EC 6.2.1.-), encoded by WP_011646126.1.